# Valine, leucine and isoleucine biosynthesis - Anopheles gambiae (malaria mosquito)
KEGG pathway aga00290
Organism: Anopheles gambiae (malaria mosquito) (Eukaryotes > Animals > Insects > Diptera)
Projected from a reference pathway through KEGG orthologs, so not all of it need apply to this organism.
Class: Metabolism > Amino acid metabolism

[Reactions]
- 3-Methyl-2-oxobutanoic acid => L-Valine. L-Valine + 2-Oxoglutarate <=> 3-Methyl-2-oxobutanoic acid + L-Glutamate (R01214, EC 2.6.1.42). Catalysed by branched-chain amino acid aminotransferase: Bcat (1272265).
- (S)-3-Methyl-2-oxopentanoic acid => L-Isoleucine. L-Isoleucine + 2-Oxoglutarate <=> (S)-3-Methyl-2-oxopentanoic acid + L-Glutamate (R02199, EC 2.6.1.42). Catalysed by branched-chain amino acid aminotransferase: Bcat.
- L-Threonine => 2-Oxobutanoate. L-Threonine <=> 2-Oxobutanoate + Ammonia (R00996, EC 4.3.1.19). Catalysed by threonine dehydratase: 1274233.
- L-Leucine <=> 4-Methyl-2-oxopentanoate. L-Leucine + 2-Oxoglutarate <=> 4-Methyl-2-oxopentanoate + L-Glutamate (R01090, EC 2.6.1.42). Catalysed by branched-chain amino acid aminotransferase: Bcat.
